RRS1: predicted functional interactions
Reactome functional interaction network. Organism: Homo sapiens.

- RRS1 has a predicted functional interaction (classifier score) with ABT1 (0.89), BMS1 (0.92), BOP1 (0.90), BRIX1 (0.96), BYSL (0.89), C1QBP (0.90), DDX56 (0.91), DKC1 (0.94), EBNA1BP2 (0.96), FTSJ3 (0.94), GRWD1 (0.98), GTPBP4 (0.99), HEATR1 (0.89), KRR1 (0.93), MPHOSPH10 (0.89), MRTO4 (0.92), MYBBP1A (0.96), NIP7 (0.98), NLE1 (0.93), NOC2L (0.91), NOC4L (0.94), NOL11 (0.90), NOP16 (0.90), NOP2 (0.98), NOP53 (0.89), NOP56 (0.93), NOP58 (0.92), NSA2 (0.93), PAK1IP1 (0.90), PES1 (0.97), RPF2 (0.96), RPL11 (0.89), RPL14 (0.89), RPL35A (0.89), RPL5 (0.89), RPL7 (0.92), RPL7A (0.93), RPLP0 (0.89), RRP1B (0.92), RSL1D1 (0.89), SURF6 (0.95), UTP14A (0.94), WDR12 (0.93), WDR43 (0.90), WDR74 (0.94).